One subsystem of AGORA2 Achromobacter xylosoxidans ERR2221245, a genome-scale metabolic model of Achromobacter xylosoxidans ERR2221245, version 2.01: 10 reactions and 2 genes.

reaction | equation | compartment | EC | gene rule | PMID
Cobinamide adenyltransferase | ATP + Cobinamide + H+ <-> Adenosyl cobinamide + triphosphate(5-) | cytosol | 2.5.1.17 | - | -
Adenosyl cobinamide kinase | Adenosyl cobinamide + ATP -> Adenosyl cobinamide phosphate + ADP + H+ | cytosol | 2.7.1.156 | - | -
Adenosyl cobinamide phosphate guanyltransferase | Adenosyl cobinamide phosphate + GTP + H+ -> Adenosine-GDP-cobinamide + Diphosphate | cytosol | 2.7.1.156 | - | -
Adenosylcobalamin 5-phosphate synthase | Adenosine-GDP-cobinamide + N1-(alpha-D-ribosyl)-5,6-dimethylbenzimidazole -> Adenosylcobalamin + GMP + H+ | cytosol | 3.1.3.73 | - | -
Oxygen Independent coproporphyrinogen-III oxidase | 2 S-Adenosyl-L-methionine + Coproporphyrinogen III -> 2 CO2 + 2 5-Deoxyadenosine + 2 L-methionine + Protoporphyrinogen IX | cytosol | 1.3.99.22 | ERR2221245.contigs.RAST.CDS.1766 | -
alpha-ribazole 5-phosphate phosphatase | N1-(5-Phospho-alpha-D-ribosyl)-5,6-dimethylbenzimidazole + H2O -> phosphate + N1-(alpha-D-ribosyl)-5,6-dimethylbenzimidazole | cytosol | 3.1.3.- | - | -
S adenosyl L methionine uroporphyrinogen III C methyltransferase | S-Adenosyl-L-methionine + Uroporphyrinogen III <-> S-Adenosyl-L-homocysteine + H+ + Precorrin 1 | cytosol | - | ERR2221245.contigs.RAST.CDS.185 | -
S adenosyl L methionine precorrin 1 C methyltransferase | S-Adenosyl-L-methionine + Precorrin 1 <-> S-Adenosyl-L-homocysteine + dihydrosirohydrochlorin | cytosol | - | ERR2221245.contigs.RAST.CDS.185 | -
sirohydrochlorin dehydrogenase (NAD) | dihydrosirohydrochlorin + NAD+ -> H+ + NADH + sirohydrochlorin | cytosol | 1.3.1.76, 2.1.1.107 | - | -
sirohydrochlorin ferrochelatase | Fe2+ + sirohydrochlorin -> 3 H+ + Siroheme | cytosol | 2.1.1.107, 1.3.1.76, 4.99.1.4 | ERR2221245.contigs.RAST.CDS.185 | -

Genes: ERR2221245.contigs.RAST.CDS.1766, ERR2221245.contigs.RAST.CDS.185

Subsystem: Vitamin B12 metabolism